EMBL GEMs Aquiflexum balticum DSM 16537: genome-scale metabolic model of Aquiflexum balticum DSM 16537
Built automatically with CarveMe from the RefSeq genome (Machado et al. 2018, PMID 30192979).

The model has 1512 reactions, 1084 metabolites and 703 genes. Metabolites by compartment: cytosol 777, periplasm 163, extracellular space 144.
The model file names no subsystems; reactions are grouped by the subsystem or pathway that their identifiers have in BiGG, VMH, KEGG or MetaCyc, so a group may be only a fragment of its pathway.

Subsystems (reactions, genes):
- Exchange and demand reactions: 142, 0
- Cell Envelope Biosynthesis: 112, 34
- Cofactor and Prosthetic Group Biosynthesis: 112, 98
- Glycerophospholipid metabolism: 97, 13
- Nucleotide Salvage Pathway: 91, 47
- Alternate Carbon Metabolism: 80, 64
- Transport, Inner Membrane: 78, 33
- Transport, Outer Membrane Porin: 64, 3
- Membrane Lipid Metabolism: 50, 18
- Transport: 49, 29
- Transport, extracellular: 37, 29
- Inorganic Ion Transport and Metabolism: 37, 21
- Murein Recycling: 31, 18
- Arginine and proline metabolism: 25, 26
- Purine and Pyrimidine Biosynthesis: 22, 22
- Glycolysis / Gluconeogenesis: 22, 31
- Valine, leucine, and isoleucine metabolism: 19, 16
- Reactions with no subsystem: 19, 15
- Tyrosine, Tryptophan, and Phenylalanine Metabolism: 19, 23
- Methionine Metabolism: 18, 15
- Lysine metabolism: 16, 11
- Transport, Outer Membrane: 15, 7
- Histidine metabolism: 15, 17
- Oxidative Phosphorylation: 15, 24
- Amino acids and related molecules: 14, 12
- Cysteine Metabolism: 13, 19
- Folate Metabolism: 13, 13
- Citric Acid Cycle: 12, 16
- Threonine and Lysine Metabolism: 12, 14
- Pentose phosphate pathway: 12, 12
- Murein Biosynthesis: 12, 5
- Nitrogen metabolism: 10, 10
- Membrane Metabolism: 10, 1
- Carbohydrates and related molecules: 8, 3
- Glycine and Serine Metabolism: 8, 11
- Lipids: 7, 7
- Alanine and Aspartate Metabolism: 7, 9
- Glutamate metabolism: 7, 11
- NAD Metabolism: 6, 4
- Tyrosine metabolism: 5, 4
- Valine, leucine and isoleucine degradation: 5, 2
- Glucan Metabolism: 5, 2
- Anaplerotic Reactions: 5, 7
- Pyruvate metabolism: 4, 3
- Lysine biosynthesis: 4, 3
- Amino Acid Metabolism: 4, 6
- Sulfur metabolism: 4, 2
- Methylglyoxal Metabolism: 4, 6
- 4 hydroxyphenylacetate catabolism: 4, 2
- Aromatic Compounds Degradation, B Ketoadipate pathway: 4, 3
- Fatty Acid Metabolism: 4, 0
- Central Metabolism: 4, 8
- Aromatic Acid Breakdown: 3, 2
- Fatty Acid Degradation: 3, 3
- Riboflavin metabolism: 3, 4
- Vitamins and Cofactor Biosynthesis: 3, 3
- Butanoate metabolism: 3, 6
- Nucleotide Metabolism: 3, 3
- TCA cycle: 3, 6
- Other Amino Acid Metabolism: 3, 3
- Pyrimidine metabolism: 3, 2
- Fatty acid synthesis: 3, 2
- Galactose metabolism: 3, 0
- Glycine, serine, alanine, and threonine metabolism: 3, 2
- Glyoxylate Metabolism: 3, 2
- Propanoate metabolism: 2, 2
- Nucleotides and nucleic acids: 2, 1
- Nucleotides: 2, 3
- Glycerolipid metabolism: 2, 4
- Redox Metabolism: 2, 4
- Glycine, serine and threonine metabolism: 2, 1
- Alternate Carbon and Nitrogen source, Amines and Polyamines Metabolism: 2, 2
- Cellulose Metabolism: 2, 1
- Pyrimidine catabolism: 2, 1
- Polyprenyl Metabolism: 2, 1
- Fatty acid activation: 2, 1
- Phosphate and sulfur: 2, 0
- Energy Metabolism: 2, 1
- Membrane bioenergetics: 2, 2
- Xylan Metabolism: 2, 1
- Glyoxylate and dicarboxylate metabolism: 2, 4
- Glutathione metabolism: 2, 2
- Starch and sucrose metabolism: 2, 2
- Biomass and maintenance functions: 2, 3
- Gluconeogenesis: 2, 1
- Phenylalanine metabolism: 2, 1
- Respiration: 2, 2
- Pentose and glucuronate interconversions: 2, 1
- Ubiquinone and other terpenoid-quinone biosynthesis: 1, 1
- Urea cycle and metabolism of amino groups: 1, 1
- Pyruvate Met: 1, 1
- IMP Biosynthesis: 1, 2
- Stickland Reaction: 1, 1
- Starch metabolism: 1, 1
- Phenylalanine, tyrosine and tryptophan biosynthesis: 1, 2
- Transport, ABC system: 1, 0
- Purine metabolism: 1, 1
- Folate biosynthesis: 1, 2
- UTP/CTP de novo Synthesis: 1, 1
- Glycolysis: 1, 2
- One carbon pool by folate: 1, 2
- Glycogen Metabolism: 1, 1
- Calvin cycle/Pentose phosphate pathway: 1, 0
- Citrate cycle (TCA cycle): 1, 1
- Fatty acid elongation: 1, 2
- Channel-type facilitator: 1, 6
- Respiratory chain: 1, 1
- Laminarine Metabolism: 1, 1
- Terpenoid backbone biosynthesis: 1, 1
- Inositol phosphate metabolism: 1, 0
- 1 2 Propanediol Catabolism: 1, 0
- Nicotinate and nicotinamide metabolism: 1, 1
- Other: 1, 0
- Vitamin B6 metabolism: 1, 2
- Pyridoxine Metabolism: 1, 1
- Alternate Carbon source: 1, 0
- Fructose and mannose metabolism: 1, 1
- Secondary transporters: 1, 0
- Glycogen and sucrose metabolism: 1, 1
- SUCC transport: 1, 1
- Cofactor and Prosthetic Group Metabolism: 1, 3
- Tryptophan metabolism: 1, 1
- Aminosugar metabolism: 1, 1

Biomass reaction Biomass reaction: 0.000215957 10-Formyltetrahydrofolate + 0.497466 L-Alanine + 0.000215957 S-Adenosyl-L-methionine + 0.286451 L-Arginine + 0.233442 L-Asparagine + 0.233442 L-Aspartate + 52.4155 ATP + 0.00504062 Calcium + 0.00504062 Chloride + 0.000557809 Coenzyme A + 9.68419e-05 Co2+ + 0.129292 CTP + 0.000686609 Cu2+ + 0.0886878 L-Cysteine + 0.0253397 DATP + 0.0261638 DCTP + 0.0261638 DGTP + 0.0253397 DTTP + 0.000215957 Flavin adenine dinucleotide oxidized + 0.00650293 Fe2+ + 0.00756142 Fe3+ + 0.254849 L-Glutamine + 0.254849 L-Glutamate + 0.59329 Glycine + 0.208303 GTP + 47.0666 H2O + 0.0917461 L-Histidine + 0.281354 L-Isoleucine + 0.189029 Potassium + 0.436303 L-Leucine + 0.332324 L-Lysine + 0.148832 L-Methionine + 0.00840103 Magnesium + 0.000215957 5,10-Methylenetetrahydrofolate + 0.000669178 Mn2+ + 9.68419e-05 Menaquinol 8 + 0.00177318 Nicotinamide adenine dinucleotide + 0.000432883 Nicotinamide adenine dinucleotide phosphate + 0.179414 L-Phenylalanine + 0.214074 L-Proline + 0.000215957 Pyridoxal 5'-phosphate + 0.000215957 Riboflavin + 0.208977 L-Serine + 0.004201 Sulfate + 0.000215957 5,6,7,8-Tetrahydrofolate + 0.000215957 Thiamine diphosphate + 0.245675 L-Threonine + 0.0550478 L-Tryptophan + 0.133541 L-Tyrosine + 0.0968419 Undecaprenyl-diphospho-N-acetylmuramoyl-(N-acetylglucosamine)-L-ala-D-glu-meso-2,6-diaminopimeloyl-D-ala-D-ala + 0.139553 UTP + 0.409798 L-Valine + 0.000330231 Zinc => 52.2462 ADP + 52.2462 H+ + 52.242 Phosphate + 0.749462 Diphosphate